GMP biosynthesis in Octadecabacter arcticus 238

Class: Purine metabolism. Proteins placed by automatic annotation (unreviewed entries).

Sub-pathway: GMP from XMP (L-Gln route)
Step 1 of 1: GMP synthase (glutamine-hydrolyzing) (EC 6.3.5.2). Genes: guaA (OA238_c19010, M9RNM3)
  XMP + L-glutamine + ATP + H2O = GMP + L-glutamate + AMP + diphosphate + 2 H(+) [RHEA:11680]
